A KEGG organism pathway
Organism: Atlantibacter subterraneus (Prokaryotes > Bacteria > Enterobacteria > Atlantibacter)
Derived from the reference map by orthology, which does not show that the pathway is active here.

[Reactions]
L-Tryptophan => Indole. L-Tryptophan + H2O <=> Indole + Pyruvate + Ammonia (R00673, EC 4.1.99.1). Catalysed by tryptophanase: tnaA (NLZ15_22310).
3-Hydroxyanthranilate => Cinnavalininate. 2 3-Hydroxyanthranilate + 4 Oxygen <=> Cinnavalininate + 2 Superoxide + 2 Hydrogen peroxide + 2 H+ (R02670, EC 1.11.1.6). Catalysed by catalase: katE (NLZ15_12185), katA (NLZ15_15245).
Indolepyruvate => Indole-3-acetaldehyde. Indolepyruvate <=> Indole-3-acetaldehyde + CO2 (R01974, EC 4.1.1.74). Catalysed by indolepyruvate decarboxylase: NLZ15_15730.
(Indol-3-yl)acetamide => Indole-3-acetate. (Indol-3-yl)acetamide + H2O <=> Indole-3-acetate + Ammonia (R03096, EC 3.5.1.4). Catalysed by amidase: NLZ15_04740.
2-Oxoadipate => Glutaryl-CoA. 2-Oxoadipate + CoA + NAD+ <=> Glutaryl-CoA + CO2 + NADH + H+ (R01933, EC 1.2.1.-). Catalysed by dihydrolipoyl dehydrogenase: lpdA (NLZ15_18235); 2-oxoglutarate dehydrogenase E2 component (dihydrolipoamide succinyltransferase): odhB (NLZ15_07190).
Crotonoyl-CoA => (S)-3-Hydroxybutanoyl-CoA. (S)-3-Hydroxybutanoyl-CoA <=> Crotonoyl-CoA + H2O (R03026, EC 4.2.1.17). Catalysed by 3-hydroxyacyl-CoA dehydrogenase / enoyl-CoA hydratase / 3-hydroxybutyryl-CoA epimerase: fadJ (NLZ15_15610); 3-hydroxyacyl-CoA dehydrogenase / enoyl-CoA hydratase / 3-hydroxybutyryl-CoA epimerase / enoyl-CoA isomerase: fadB (NLZ15_21045).
(S)-3-Hydroxybutanoyl-CoA => Acetoacetyl-CoA. (S)-3-Hydroxybutanoyl-CoA + NAD+ <=> Acetoacetyl-CoA + NADH + H+ (R01975, EC 1.1.1.35). Catalysed by 3-hydroxyacyl-CoA dehydrogenase / enoyl-CoA hydratase / 3-hydroxybutyryl-CoA epimerase: fadJ; 3-hydroxyacyl-CoA dehydrogenase / enoyl-CoA hydratase / 3-hydroxybutyryl-CoA epimerase / enoyl-CoA isomerase: fadB.
Acetoacetyl-CoA => Acetyl-CoA. 2 Acetyl-CoA <=> CoA + Acetoacetyl-CoA (R00238, EC 2.3.1.9). Catalysed by acetyl-CoA C-acetyltransferase: NLZ15_03940, NLZ15_15135, NLZ15_18370.

This pathway is Tryptophan metabolism - Atlantibacter subterraneus.
KEGG pathway asub00380
Class: Metabolism > Amino acid metabolism
